Organism: Kluyvera ascorbata ATCC 33433
Category: Metabolite Pathway / Metabolic
Propagated by homology from SMP0002055

## Description
This pathway demonstrate the biosynthesis of thiazole moiety in E.coli K-12 strain and Salmonella enterica serovar Typhimurium. L-Tyrosine is generated from tyrosine biosynthesis. With S-Adenosylmethionine and NADPH, L-Tyrosine can be catalyzed into four different small molecules: 4-methylcatechol, dehydroglycine, 5'-deoxyadenosine and L-methionine as well as NADP by dehydroglycine synthase (encoded by thiH gene). Meanwhile, 1-deoxyxylulose-5-phosphate synthase (encoded by dxs gene) catalyzes pyruvic acid and D-Glyceraldehyde 3-phosphate into 1-Deoxy-D-xylulose 5-phosphate. The final reaction of the pathway is facilitated by thiazole synthase (encoded by thiG and thiH), which require a thiocarboxy-[ThiS-Protein], 1-deoxy-D-xylulose 5-phosphate and 2-iminoacetate to form 2-((2R,5Z)-2-Carboxy-4-methylthiazol-5(2H)-ylidene)ethyl phosphate for Thiamin Diphosphate Biosynthesis, as well as a ThiS sulfur-carrier protein and water.

## Proteins
RpoA

## Genes in the diagram
trmE, rpoA

## Compounds and other labels in the diagram
1-Deoxy-D-xylulose 5-phosphate; 2-((2R,5Z)-2-Carboxy-4-methylthiazol-5(2H)-ylidene)ethyl phosphate; 4-Methylcatechol; 5'-Deoxyadenosine; a thiocarboxy-[ThiS-Protein]; a ThiS sulfur-carrier protein; Carbon dioxide; D-Glyceraldehyde 3-phosphate; Dehydroglycine; Hydrogen Ion; L-Methionine; L-Tyrosine; NADP; NADPH; Pyruvic acid; S-Adenosylmethionine; Thiamine pyrophosphate; Water

Pathway: Thiazole Biosynthesis I (SMP0471714)